A KEGG organism pathway
Organism: Companilactobacillus zhachilii (Prokaryotes > Bacteria > Bacilli > Companilactobacillus)
Genes are placed on KEGG's reference pathway by orthology. The organism may not use every step.

Reaction sequence 1:
1. Tetrahydrofolate <=> 5,10-Methylenetetrahydrofolate. 5,10-Methylenetetrahydrofolate + Glycine + H2O <=> Tetrahydrofolate + L-Serine (R00945, EC 2.1.2.1). Catalysed by glycine hydroxymethyltransferase: D1B17_04520.
2. 5,10-Methylenetetrahydrofolate <=> 5,10-Methenyltetrahydrofolate. 5,10-Methylenetetrahydrofolate + NADP+ <=> 5,10-Methenyltetrahydrofolate + NADPH (R01220, EC 1.5.1.5). Catalysed by methylenetetrahydrofolate dehydrogenase (NADP+) / methenyltetrahydrofolate cyclohydrolase: D1B17_07705.
3. 5,10-Methenyltetrahydrofolate <=> 10-Formyltetrahydrofolate. 5,10-Methenyltetrahydrofolate + H2O <=> 10-Formyltetrahydrofolate + H+ (R01655, EC 3.5.4.9). Catalysed by methylenetetrahydrofolate dehydrogenase (NADP+) / methenyltetrahydrofolate cyclohydrolase: D1B17_07705.
4. 10-Formyltetrahydrofolate <=> Tetrahydrofolate. Tetrahydrofolate + Formate + ATP <=> ADP + Orthophosphate + 10-Formyltetrahydrofolate (R00943, EC 6.3.4.3). Catalysed by formate--tetrahydrofolate ligase: D1B17_05985.

Further reactions:
  L-Methionine => S-Adenosyl-L-methionine. Orthophosphate + Diphosphate + S-Adenosyl-L-methionine <=> ATP + L-Methionine + H2O (R00177, EC 2.5.1.6). Catalysed by S-adenosylmethionine synthetase: D1B17_08280.
  5,10-Methylenetetrahydrofolate <=> Dihydrofolate. dUMP + 5,10-Methylenetetrahydrofolate <=> Dihydrofolate + dTMP (R02101, EC 2.1.1.45). Catalysed by thymidylate synthase: D1B17_05760.
  Dihydrofolate <=> Tetrahydrofolate. Tetrahydrofolate + NAD+ <=> Dihydrofolate + NADH + H+ (R00936, EC 1.5.1.3). Catalysed by dihydrofolate reductase: D1B17_05765.
  Dihydrofolate <=> Tetrahydrofolate. Tetrahydrofolate + NADP+ <=> Dihydrofolate + NADPH + H+ (R00939, EC 1.5.1.3). Catalysed by dihydrofolate reductase: D1B17_05765.
  5,10-Methylenetetrahydrofolate => 5-Methyltetrahydrofolate. 5-Methyltetrahydrofolate + NAD+ <=> 5,10-Methylenetetrahydrofolate + NADH + H+ (R07168, EC 1.5.1.54). Catalysed by methylenetetrahydrofolate reductase (NADH): metF (D1B17_10345).
  Folinic acid => 5,10-Methenyltetrahydrofolate. ATP + Folinic acid + H+ <=> ADP + Orthophosphate + 5,10-Methenyltetrahydrofolate (R02301, EC 6.3.3.2). Catalysed by 5-formyltetrahydrofolate cyclo-ligase: D1B17_00930, D1B17_07820.
  5,10-Methenyltetrahydrofolate => Tetrahydrofolate. 5'-Phosphoribosylglycinamide + 5,10-Methenyltetrahydrofolate + H2O <=> 5'-Phosphoribosyl-N-formylglycinamide + Tetrahydrofolate (R04326, EC 2.1.2.2). Catalysed by phosphoribosylglycinamide formyltransferase 1: purN (D1B17_07405).
  10-Formyltetrahydrofolate <=> Tetrahydrofolate. 10-Formyltetrahydrofolate + 5'-Phosphoribosylglycinamide <=> Tetrahydrofolate + 5'-Phosphoribosyl-N-formylglycinamide (R04325, EC 2.1.2.2). Catalysed by phosphoribosylglycinamide formyltransferase 1: purN.
  10-Formyltetrahydrofolate <=> Tetrahydrofolate. 10-Formyltetrahydrofolate + 1-(5'-Phosphoribosyl)-5-amino-4-imidazolecarboxamide <=> Tetrahydrofolate + 1-(5'-Phosphoribosyl)-5-formamido-4-imidazolecarboxamide (R04560, EC 2.1.2.3). Catalysed by phosphoribosylaminoimidazolecarboxamide formyltransferase / IMP cyclohydrolase: purH (D1B17_07400).
  L-Homocysteine => L-Methionine. S-Methyl-L-methionine + L-Homocysteine <=> 2 L-Methionine (R11063, EC 2.1.1.10). Catalysed by homocysteine S-methyltransferase: D1B17_00895.
  Folate => Tetrahydrofolate. Tetrahydrofolate + 2 NAD+ <=> Folate + 2 NADH + 2 H+ (R00937, EC 1.5.1.3). Catalysed by dihydrofolate reductase: D1B17_05765.
  Folate => Tetrahydrofolate. Tetrahydrofolate + 2 NADP+ <=> Folate + 2 NADPH + 2 H+ (R00940, EC 1.5.1.3). Catalysed by dihydrofolate reductase: D1B17_05765.
  Folate <=> Dihydrofolate. Dihydrofolate + NAD+ <=> Folate + NADH + H+ (R02235, EC 1.5.1.3). Catalysed by dihydrofolate reductase: D1B17_05765.
  Folate <=> Dihydrofolate. Dihydrofolate + NADP+ <=> Folate + NADPH + H+ (R02236, EC 1.5.1.3). Catalysed by dihydrofolate reductase: D1B17_05765.

Other genes on the map:
  lpdA (D1B17_05120): dihydrolipoyl dehydrogenase [K00382; EC 1.8.1.4]

This pathway is One carbon pool by folate - Companilactobacillus zhachilii.
KEGG pathway lzh00670
Class: Metabolism > Metabolism of cofactors and vitamins

Modules complete in this genome:
  C1-unit interconversion, prokaryotes (M00140)
